# Glutathione metabolism - Alcanivorax borkumensis
KEGG pathway abo00480
Organism: Alcanivorax borkumensis (Prokaryotes > Bacteria > other Gammaproteobacteria > Alcanivorax)
Projected from a reference pathway through KEGG orthologs, so not all of it need apply to this organism.
Class: Metabolism > Metabolism of other amino acids

[Glutathione biosynthesis, glutamate => glutathione (module M00118, complete in this genome)]
1) L-Glutamate => gamma-L-Glutamyl-L-cysteine. ATP + L-Glutamate + L-Cysteine <=> ADP + Orthophosphate + gamma-L-Glutamyl-L-cysteine (R00894, EC 6.3.2.2). Catalysed by glutamate---cysteine ligase: gshA (ABO_0263).
2) gamma-L-Glutamyl-L-cysteine => Glutathione. ATP + gamma-L-Glutamyl-L-cysteine + Glycine <=> ADP + Orthophosphate + Glutathione (R00497, EC 6.3.2.3). Catalysed by glutathione synthase: gshB (ABO_0110).

[Further reactions]
NADPH + Glutathione disulfide => NADP+ + Glutathione. 2 Glutathione + NADP+ <=> Glutathione disulfide + NADPH + H+ (R00115, EC 1.8.1.7). Catalysed by glutathione reductase (NADPH): gor (ABO_1423).
Glutathione => Glutathione disulfide. Hydrogen peroxide + 2 Glutathione <=> Glutathione disulfide + 2 H2O (R00274, EC 1.11.1.9). Catalysed by glutathione peroxidase: GSHPx (ABO_2638).
Glutathione => Cys-Gly + L-Glutamate. Glutathione + H2O <=> Cys-Gly + L-Glutamate (R00494, EC 3.4.19.13). Catalysed by gamma-glutamyltranspeptidase / glutathione hydrolase: ggt (ABO_0080).
Cys-Gly => Glycine + L-Cysteine. Cys-Gly + H2O <=> L-Cysteine + Glycine (R00899, EC 3.4.11.1, 3.4.11.2). Catalysed by leucyl aminopeptidase: pepA (ABO_0495); aminopeptidase N: pepN (ABO_0998).
Glutathione + L-Amino acid => (5-L-Glutamyl)-L-amino acid + Cys-Gly. Glutathione + L-Amino acid <=> Cys-Gly + (5-L-Glutamyl)-L-amino acid (R01262, EC 2.3.2.2). Catalysed by gamma-glutamyltranspeptidase / glutathione hydrolase: ggt.
RX + Glutathione => R-S-Glutathione. RX + Glutathione <=> Halide + R-S-Glutathione (R03522, EC 2.5.1.18). Catalysed by glutathione S-transferase: ABO_0230, ABO_0876.
R-S-Glutathione => R-S-Cysteinylglycine + L-Glutamate. R-S-Glutathione + H2O <=> R-S-Cysteinylglycine + L-Glutamate (R03916, EC 2.3.2.2). Catalysed by gamma-glutamyltranspeptidase / glutathione hydrolase: ggt.
R-S-Cysteinylglycine => S-Substituted L-cysteine + Glycine. R-S-Cysteinylglycine + H2O <=> S-Substituted L-cysteine + Glycine (R04951, EC 3.4.11.1, 3.4.11.2). Catalysed by leucyl aminopeptidase: pepA; aminopeptidase N: pepN.
Glutathione => Glutathione disulfide. 2 Glutathione + ROOH <=> Glutathione disulfide + H2O + ROH (R12578, EC 1.11.1.27). Catalysed by glutathione-dependent peroxiredoxin: ABO_2632; glutaredoxin/glutathione-dependent peroxiredoxin: ABO_0044.
NADP+ => NADPH. Isocitrate + NADP+ <=> 2-Oxoglutarate + CO2 + NADPH + H+ (R00267, EC 1.1.1.42). Catalysed by isocitrate dehydrogenase: icd (ABO_1281), icdA (ABO_1282).
Putrescine => Spermidine. S-Adenosylmethioninamine + Putrescine <=> 5'-Methylthioadenosine + Spermidine (R01920, EC 2.5.1.16). Catalysed by spermidine synthase: speE (ABO_2399).
Cadaverine => Aminopropylcadaverine. S-Adenosylmethioninamine + Cadaverine <=> 5'-Methylthioadenosine + Aminopropylcadaverine (R08359, EC 2.5.1.16). Catalysed by spermidine synthase: speE.

[Modules complete in this genome]
Glutathione biosynthesis, glutamate => glutathione (M00118)
